EMBL GEMs Gordonia soli NBRC 108243: Nucleotide Salvage Pathway
Organism: Gordonia soli NBRC 108243
79 reactions and 50 genes.
The model file names no subsystems; reactions are grouped by the subsystem or pathway that their identifiers have in BiGG, VMH, KEGG or MetaCyc, so a group may be only a fragment of its pathway.

reaction | equation | compartment | EC | gene rule | PMID
ADA: Adenosine deaminase | Adenosine + H+ + H2O => Inosine + Ammonium | cytosol | 3.5.4.4 | WP_007623252.1 | -
INSH: Inosine hydrolase | H2O + Inosine => Hypoxanthine + D-Ribose | cytosol | 3.2.2.8 | WP_007621100.1 | -
HXPRT: Hypoxanthine phosphoribosyltransferase (Hypoxanthine) | Hypoxanthine + 5-Phospho-alpha-D-ribose 1-diphosphate => IMP + Diphosphate | cytosol | 2.4.2.8 | WP_040510081.1 | -
PUNP5: Purine-nucleoside phosphorylase (Inosine) | Inosine + Phosphate <=> Hypoxanthine + Alpha-D-Ribose 1-phosphate | cytosol | 2.4.2.15 | WP_007623242.1 | -
PUNP6: Purine-nucleoside phosphorylase (Deoxyinosine) | Deoxyinosine + Phosphate <=> 2-Deoxy-D-ribose 1-phosphate + Hypoxanthine | cytosol | 2.4.2.4 | WP_007623242.1 | -
PUNP2: Purine-nucleoside phosphorylase (Deoxyadenosine) | Deoxyadenosine + Phosphate <=> 2-Deoxy-D-ribose 1-phosphate + Adenine | cytosol | 2.4.2.1 | WP_007623242.1 | -
PUNP4: Purine-nucleoside phosphorylase (Deoxyguanosine) | Deoxyguanosine + Phosphate <=> 2-Deoxy-D-ribose 1-phosphate + Guanine | cytosol | 2.4.2.4 | WP_007623242.1 | -
TMDPP: Thymidine phosphorylase | Phosphate + Thymidine <=> 2-Deoxy-D-ribose 1-phosphate + Thymine | cytosol | 2.4.2.4 | WP_007623253.1 | -
GUAD: Guanine deaminase | Guanine + H+ + H2O => Ammonium + Xanthine | cytosol | 3.5.4.3 | WP_007619093.1 | -
PUNP7: Purine-nucleoside phosphorylase (Xanthosine) | Phosphate + Xanthosine <=> Alpha-D-Ribose 1-phosphate + Xanthine | cytosol | 2.4.2.1 | WP_007623242.1 | -
PUNP1: Purine-nucleoside phosphorylase (Adenosine) | Adenosine + Phosphate <=> Adenine + Alpha-D-Ribose 1-phosphate | cytosol | 2.4.2.1 | WP_007623242.1 | -
ADPT: Adenine phosphoribosyltransferase | Adenine + 5-Phospho-alpha-D-ribose 1-diphosphate => AMP + Diphosphate | cytosol | 2.4.2.8 | WP_007621310.1 | -
PUNP3: Purine-nucleoside phosphorylase (Guanosine) | Guanosine + Phosphate <=> Guanine + Alpha-D-Ribose 1-phosphate | cytosol | 2.4.2.15 | WP_007623242.1 | -
XAND: Xanthine dehydrogenase | H2O + NAD+ + Xanthine => H+ + NADH + Urate | cytosol | 1.17.1.4 | WP_007620677.1 | -
ADK1: Adenylate kinase | AMP + ATP <=> 2 ADP | cytosol | 2.7.4.3 | WP_007616274.1 | -
ADK3: Adentylate kinase (GTP) | AMP + GTP <=> ADP + GDP | cytosol | 2.7.4.4 | WP_007616274.1 | -
ADNCYC: Adenylate cyclase | ATP => CAMP + Diphosphate | cytosol | 4.6.1.1 | WP_007620049.1 or WP_007624147.1 or WP_040509448.1 or WP_040510921.1 | -
PDE1: 3',5'-cyclic-nucleotide phosphodiesterase | CAMP + H2O => AMP + H+ | cytosol | 3.1.4.53 | WP_007621014.1 | -
ADNK1: Adenosine kinase | Adenosine + ATP => ADP + AMP + H+ | cytosol | 2.7.1.74 | WP_040510870.1 | -
AP4AS: Ap4A synthetase | 2 ATP + H+ => P1,P4-Bis(5'-adenosyl) tetraphosphate + Diphosphate | cytosol | 2.7.7 | WP_007619959.1 | -
AP4AH: Ap4A hydrolase | P1,P4-Bis(5'-adenosyl) tetraphosphate + H2O => 2 ADP + 2 H+ | cytosol | 3.6.1.41 | WP_007621150.1 or WP_007621348.1 | -
ATPHs: ATP amine hydrolysis (spontaneous) | ATP + H+ + H2O => ITP + Ammonium | cytosol | 3.5.4.18 | none (spontaneous) | -
ADK4: Adentylate kinase (ITP) | AMP + ITP <=> ADP + IDP | cytosol | - | WP_007616274.1 | -
NTP10: Nucleoside-triphosphatase (ITP) | H2O + ITP => H+ + IDP + Phosphate | cytosol | 3.6.1.5 | WP_007617132.1 | -
NTPP9: Nucleoside triphosphate pyrophosphorylase (itp) | H2O + ITP => H+ + IMP + Diphosphate | cytosol | 3.6.1.8 | WP_007621863.1 | -
CSND: Cytosine deaminase | Cytosine + H+ + H2O => Ammonium + Uracil | cytosol | 3.5.4.1 | WP_040509880.1 | -
UPPRT: Uracil phosphoribosyltransferase | 5-Phospho-alpha-D-ribose 1-diphosphate + Uracil => Diphosphate + UMP | cytosol | 2.4.2.9 | WP_007621249.1 or WP_007623248.1 | -
NTD2: 5'-nucleotidase (UMP) | H2O + UMP => Phosphate + Uridine | cytosol | 3.1.3.5 | WP_007624576.1 | -
URIK1: Uridine kinase  ATPUridine | ATP + Uridine => ADP + H+ + UMP | cytosol | 2.7.1.48 | WP_007623190.1 | -
UMPK: UMP kinase | ATP + UMP <=> ADP + UDP | cytosol | 2.7.4.4 | WP_007621594.1 or WP_007623108.1 | -
URIK2: Uridine kinase (GTP:Uridine) | GTP + Uridine => GDP + H+ + UMP | cytosol | 2.7.1.48 | WP_007623190.1 | -
CYTD: Cytidine deaminase | Cytidine + H+ + H2O => Ammonium + Uridine | cytosol | 3.5.4.5 | WP_007623254.1 | -
CYTDK1: ATP:cytidine 5'-phosphotransferase | ATP + Cytidine => ADP + CMP + H+ | cytosol | 2.7.1.48 | WP_007623190.1 | -
CYTDK2: Cytidine kinase (GTP) | Cytidine + GTP => CMP + GDP + H+ | cytosol | 2.7.1.48 | WP_007623190.1 | -
CYTK1: Cytidylate kinase (CMP) | ATP + CMP <=> ADP + CDP | cytosol | 2.7.4.25 | WP_007623108.1 | -
NDPK3: Nucleoside-diphosphate kinase (ATP:CDP) | ATP + CDP <=> ADP + CTP | cytosol | 2.7.4.6 | WP_040510597.1 | -
NTP5: Nucleoside-triphosphatase (CTP) | CTP + H2O => CDP + H+ + Phosphate | cytosol | 3.6.1.5 | WP_007617132.1 | -
RNDR3: Ribonucleoside-diphosphate reductase (CDP) | CDP + Reduced thioredoxin => DCDP + H2O + Oxidized thioredoxin | cytosol | 1.17.4.1 | WP_007617303.1 or (WP_007616577.1 and WP_007616579.1) | -
CYTK2: Cytidylate kinase (dCMP) | ATP + DCMP <=> ADP + DCDP | cytosol | 2.7.4.25 | WP_007623108.1 | -
NDPK7: Nucleoside-diphosphate kinase (ATP:dCDP) | ATP + DCDP <=> ADP + DCTP | cytosol | 2.7.4.6 | WP_040510597.1 | -
DCTPD: DCTP deaminase | DCTP + H+ + H2O => DUTP + Ammonium | cytosol | 3.5.4.13 | WP_007618749.1 | -
DUTPDP: DUTP diphosphatase | DUTP + H2O => DUMP + H+ + Diphosphate | cytosol | 3.6.1.23 | WP_007620805.1 or WP_007621426.1 | -
NTD1: 5'-nucleotidase (dUMP) | DUMP + H2O => Deoxyuridine + Phosphate | cytosol | 3.1.3.89 | WP_007624576.1 | -
DURIK1: Deoxyuridine kinase (ATP:Deoxyuridine) | ATP + Deoxyuridine => ADP + DUMP + H+ | cytosol | 2.7.1.21 | - | -
TMDS: Thymidylate synthase | DUMP + 5,10-Methylenetetrahydrofolate => 7,8-Dihydrofolate + DTMP | cytosol | 2.1.1.45 | WP_007625235.1 or WP_085947075.1 | -
DTMPK: DTMP kinase | ATP + DTMP <=> ADP + DTDP | cytosol | 2.7.4.9 | WP_007617234.1 | -
NDPK4: Nucleoside-diphosphate kinase (ATP:dTDP) | ATP + DTDP <=> ADP + DTTP | cytosol | 2.7.4.6 | WP_040510597.1 | -
NTPP7: Nucleoside triphosphate pyrophosphorylase (dttp) | DTTP + H2O => DTMP + H+ + Diphosphate | cytosol | 3.6.1.19 | WP_007620805.1 | -
NTD5: 5'-nucleotidase (dTMP) | DTMP + H2O => Phosphate + Thymidine | cytosol | 3.1.3.89 | WP_007624576.1 | -
NDPK6: Nucleoside-diphosphate kinase (ATP:dUDP) | ATP + DUDP <=> ADP + DUTP | cytosol | 2.7.4.6 | WP_040510597.1 | -
NTPP3: Nucleoside triphosphate pyrophosphorylase (dctp) | DCTP + H2O => DCMP + H+ + Diphosphate | cytosol | 3.6.1.65 | WP_007616666.1 or WP_007620146.1 or WP_007620805.1 | -
NTPP4: Nucleoside triphosphate pyrophosphorylase (ctp) | CTP + H2O => CMP + H+ + Diphosphate | cytosol | 3.6.1.8 | WP_007616666.1 or WP_007620146.1 or WP_007620805.1 | -
DADA: Deoxyadenosine deaminase | Deoxyadenosine + H+ + H2O => Deoxyinosine + Ammonium | cytosol | 3.5.4.4 | - | -
DGUNC: Diguanylate cyclase | 2 GTP => 2 Diphosphate + Cyclic diguanosine monophosphate | cytosol | - | WP_007621543.1 or WP_007622092.1 or WP_007623449.1 or WP_007624429.1 or WP_007624431.1 | -
GTPH1: GTP diphosphohydrolase | GTP + 2 H2O => GMP + 2 H+ + 2 Phosphate | cytosol | 3.6.1.5 | WP_040510503.1 | -
GK1: Guanylate kinase (GMP:ATP) | ATP + GMP <=> ADP + GDP | cytosol | 2.7.4.8 | WP_007621230.1 | -
GTPHs: GTP amine hydrolysis (spontaneous) | GTP + H+ + H2O => Ammonium + XTP | cytosol | - | none (spontaneous) | -
NTPP11: Nucleoside triphosphate pyrophosphorylase (xtp) | H2O + XTP => H+ + Diphosphate + Xanthosine 5'-phosphate | cytosol | 3.6.1.66 | WP_007621863.1 | -
GUACYC: Guanylate cyclase | GTP => 3',5'-Cyclic GMP + Diphosphate | cytosol | 4.6.1.2 | WP_040510921.1 | -
PDE4: 3',5'-cyclic-nucleotide phosphodiesterase | 3',5'-Cyclic GMP + H2O => GMP + H+ | cytosol | 3.1.4.35 | WP_007621014.1 | -
LDGUNPD: Linear diguanylate phosphodiesterase | H2O + 5-Phosphoguanylyl(3->5)guanosine => 2 GMP + H+ | cytosol | - | - | -
NDPK1: Nucleoside-diphosphate kinase (ATP:GDP) | ATP + GDP <=> ADP + GTP | cytosol | 2.7.4.6 | WP_040510597.1 | -
NDPK2: Nucleoside-diphosphate kinase (ATP:UDP) | ATP + UDP <=> ADP + UTP | cytosol | 2.7.4.6 | WP_040510597.1 | -
NTPP8: Nucleoside triphosphate pyrophosphorylase (utp) | H2O + UTP => H+ + Diphosphate + UMP | cytosol | 3.6.1.8 | WP_007620805.1 | -
NNATr: Nicotinate-nucleotide adenylyltransferase | ATP + H+ + Nicotinate D-ribonucleotide <=> Deamino-NAD+ + Diphosphate | cytosol | 2.7.7.18 | WP_040508894.1 | -
NTP3: Nucleoside-triphosphatase (GTP) | GTP + H2O => GDP + H+ + Phosphate | cytosol | 3.6.5.6 | WP_007617132.1 | -
NTPP2: Nucleoside triphosphate pyrophosphorylase (gtp) | GTP + H2O => GMP + H+ + Diphosphate | cytosol | 3.6.1.8 | WP_007620805.1 | -
NTPP6: Nucleoside triphosphate pyrophosphorylase (atp) | ATP + H2O => AMP + H+ + Diphosphate | cytosol | 3.6.1.8 | WP_007620805.1 | -
NTPTP2: Nucleoside triphosphate tripolyhydrolase | GTP + H2O => Guanosine + Inorganic triphosphate | cytosol | - | WP_040510785.1 | -
RNDR1: Ribonucleoside-diphosphate reductase (ADP) | ADP + Reduced thioredoxin => DADP + H2O + Oxidized thioredoxin | cytosol | 1.17.4.1 | WP_007617303.1 | -
DADK: Deoxyadenylate kinase | ATP + DAMP <=> ADP + DADP | cytosol | 2.7.4.3 | WP_007617349.1 | -
NDPK8: Nucleoside-diphosphate kinase (ATP:dADP) | ATP + DADP <=> ADP + DATP | cytosol | 2.7.4.6 | WP_040510597.1 | -
NTPP5: Nucleoside triphosphate pyrophosphorylase (datp) | DATP + H2O => DAMP + H+ + Diphosphate | cytosol | 3.6.1.19 | WP_007620805.1 | -
RNDR2: Ribonucleoside-diphosphate reductase (GDP) | GDP + Reduced thioredoxin => DGDP + H2O + Oxidized thioredoxin | cytosol | 1.17.4.1 | WP_007617303.1 or (WP_007616577.1 and WP_007616579.1) | -
DGK1: Deoxyguanylate kinase (dGMP:ATP) | ATP + DGMP <=> ADP + DGDP | cytosol | 2.7.4.8 | WP_007621230.1 | -
NDPK5: Nucleoside-diphosphate kinase (ATP:dGDP) | ATP + DGDP <=> ADP + DGTP | cytosol | 2.7.4.6 | WP_040510597.1 | -
NTPP1: Nucleoside triphosphate pyrophosphorylase (dgtp) | DGTP + H2O => DGMP + H+ + Diphosphate | cytosol | 3.6.1.19 | WP_007620805.1 | -
NTPTP1: Nucleoside triphosphate tripolyhydrolase | DGTP + H2O => Deoxyguanosine + Inorganic triphosphate | cytosol | 3.1.5.1 | WP_040510785.1 | -
RNDR4: Ribonucleoside-diphosphate reductase (UDP) | Reduced thioredoxin + UDP => DUDP + H2O + Oxidized thioredoxin | cytosol | 1.17.4.1 | WP_007617303.1 | -